Organism: Marchantia polymorpha
Source: MapMan bin assignment (PLAZA 5.0)

Glycolysis (18):
Mapoly0020s0109, Mapoly0031s0128, Mapoly0031s0093, Mapoly0105s0043, Mapoly0013s0076, Mapoly0120s0045, Mapoly0027s0097, Mapoly0033s0085, Mapoly0204s0005, Mapoly0074s0051, Mapoly0004s0248, Mapoly0206s0011, Mapoly0056s0055, Mapoly0068s0100, Mapoly0023s0129, Mapoly0042s0045, Mapoly0033s0083, Mapoly0204s0009

Pyruvate oxidation (7):
Mapoly0014s0063, Mapoly0047s0028, Mapoly0001s0327, Mapoly0105s0021, Mapoly0036s0100, Mapoly0083s0076, Mapoly0183s0013

Tricarboxylic acid cycle (24):
Mapoly0002s0067, Mapoly0002s0215, Mapoly0005s0186, Mapoly0007s0050, Mapoly0013s0086, Mapoly0014s0127, Mapoly0016s0186, Mapoly0022s0036, Mapoly0023s0039, Mapoly0024s0049, Mapoly0029s0048, Mapoly0033s0094, Mapoly0038s0062, Mapoly0045s0064, Mapoly0047s0028, Mapoly0047s0070, Mapoly0063s0010, Mapoly0080s0072, Mapoly0091s0036, Mapoly0111s0054, Mapoly0134s0005, Mapoly0200s0007, Mapoly0216s0011, Mapoly0383s0001

Oxidative phosphorylation (84):
Mapoly0001s0046, Mapoly0001s0090, Mapoly0001s0230, Mapoly0002s0197, Mapoly0003s0021, Mapoly0003s0068, Mapoly0004s0055, Mapoly0004s0068, Mapoly0005s0214, Mapoly0005s0215, Mapoly0005s0235, Mapoly0006s0067, Mapoly0006s0269, Mapoly0008s0024, Mapoly0008s0062, Mapoly0009s0095, Mapoly0009s0206, Mapoly0010s0004, Mapoly0011s0010, Mapoly0011s0058, Mapoly0012s0093, Mapoly0015s0091, Mapoly0016s0007, Mapoly0016s0087, Mapoly0019s0055,
Mapoly0019s0094, Mapoly0020s0071, Mapoly0020s0072, Mapoly0020s0108, Mapoly0022s0089, Mapoly0022s0127, Mapoly0023s0078, Mapoly0023s0103, Mapoly0023s0159, Mapoly0028s0022, Mapoly0032s0093, Mapoly0033s0089, Mapoly0035s0102, Mapoly0036s0032, Mapoly0036s0116, Mapoly0038s0090, Mapoly0038s0104, Mapoly0041s0112, Mapoly0042s0039, Mapoly0043s0104, Mapoly0044s0081, Mapoly0051s0097, Mapoly0052s0008, Mapoly0052s0094, Mapoly0053s0096,
Mapoly0055s0110, Mapoly0058s0109, Mapoly0058s0111, Mapoly0062s0010, Mapoly0062s0085, Mapoly0067s0021, Mapoly0070s0059, Mapoly0074s0034, Mapoly0075s0017, Mapoly0075s0024, Mapoly0078s0023, Mapoly0079s0047, Mapoly0082s0002, Mapoly0082s0043, Mapoly0086s0019, Mapoly0089s0043, Mapoly0094s0071, Mapoly0096s0064, Mapoly0098s0035, Mapoly0103s0030, Mapoly0103s0061, Mapoly0107s0003, Mapoly0108s0047, Mapoly0111s0029, Mapoly0119s0025,
Mapoly0139s0022, Mapoly0142s0011, Mapoly0148s0030, Mapoly0153s0030, Mapoly0155s0025, Mapoly0183s0011, Mapoly0186s0006, Mapoly0186s0018, Mapoly3785s0001

MapMan bin: Cellular respiration
Identifier: 2
Child terms with annotated genes: Cellular respiration > glycolysis (18); Cellular respiration > pyruvate oxidation (7); Cellular respiration > tricarboxylic acid cycle (24); Cellular respiration > oxidative phosphorylation (84)
